EMBL GEMs Streptomyces clavuligerus F613 1: PHAs Metabolism
Organism: Streptomyces clavuligerus F613 1
6 reactions and 1 gene.
The model file names no subsystems; reactions are grouped by the subsystem or pathway that their identifiers have in BiGG, VMH, KEGG or MetaCyc, so a group may be only a fragment of its pathway.

- (R)-3-Hydroxydodecanoyl-[acyl-carrier protein] + CoA ⇌ Acyl carrier protein + (R)-3-Hydroxydodecanoyl-CoA in the cytosol. 3 Hydroxyacyl ACPCoA Transacylase, no gene assigned.
- (R)-3-Hydroxytetradecanoyl-[acyl-carrier protein] + CoA ⇌ Acyl carrier protein + (R)-3-hydroxytetradecanoyl-coa in the cytosol. 3 Hydroxyacyl ACPCoA Transacylase, no gene assigned.
- (R)-3-Hydroxyoctanoyl-[acyl-carrier protein] + CoA ⇌ Acyl carrier protein + (R)-Hydroxyoctanoyl-CoA in the cytosol. 3 Hydroxyacyl ACPCoA Transacylase, no gene assigned.
- 3-Oxooctanoyl-CoA + H+ + NADPH ⇌ NADP+ + (R)-Hydroxyoctanoyl-CoA in the cytosol. 3R  3 Hydroxyacyl CoANADP oxidoreductase (EC 1.1.1.36), encoded by fabG.
- 3-Oxotetradecanoyl-CoA + H+ + NADPH ⇌ NADP+ + (R)-3-hydroxytetradecanoyl-coa in the cytosol. 3R  3 Hydroxyacyl CoANADP oxidoreductase (EC 1.1.1.36), encoded by fabG.
- 3-Oxododecanoyl-CoA + H+ + NADPH ⇌ NADP+ + (R)-3-Hydroxydodecanoyl-CoA in the cytosol. R  Hydroxyacyl CoANADP oxidoreductase, encoded by fabG.